Arginine and proline metabolism in Lactobacillus casei ERR2221237
Subsystem of AGORA2 Lactobacillus casei ERR2221237, a genome-scale metabolic model of Lactobacillus casei ERR2221237, version 2.01. It holds 9 reactions and 12 genes.
Reactions are grouped by the subsystem they have in other AGORA2 strains.

1. 5-deoxyadenosine nuclosidase (5DOAN)
   5-Deoxyadenosine + H2O → 5-deoxyribose + Adenine  (cytoplasm)

2. L-Erythro-4-Hydroxyglutamate:2-Oxoglutarate Aminotransferase (EHGLAT), EC 2.6.1.1
   2-Oxoglutarate + erythro-4-hydroxy-L-glutamate(1-) → 4-hydroxy-2-oxoglutarate(2-) + L-glutamate  (cytoplasm)
   Genes: ERR2221237.contigs.RAST.CDS.867 or ERR2221237.contigs.RAST.CDS.2857

3. 2-dehydro-3-deoxy-phosphogluconate aldolase (DDPGA), EC 4.1.2.14
   4-hydroxy-2-oxoglutarate(2-) ⇌ glyoxylate + Pyruvate  (cytoplasm)
   Genes: (ERR2221237.contigs.RAST.CDS.134 or ERR2221237.contigs.RAST.CDS.990 or ERR2221237.contigs.RAST.CDS.1578 or ERR2221237.contigs.RAST.CDS.991) and (ERR2221237.contigs.RAST.CDS.134 or ERR2221237.contigs.RAST.CDS.1236 or ERR2221237.contigs.RAST.CDS.990 or ERR2221237.contigs.RAST.CDS.1578 or ERR2221237.contigs.RAST.CDS.991)

4. glutamate 5-kinase (GLU5K), EC 2.7.2.11
   ATP + L-glutamate → ADP + L-Glutamate 5-phosphate  (cytoplasm)
   Genes: ERR2221237.contigs.RAST.CDS.2331

5. Glutamate-5-semialdehyde dehydrogenase, reversible (G5SDr), EC 1.2.1.41
   L-Glutamate 5-phosphate + H+ + NADPH ⇌ L-Glutamate 5-semialdehyde + NADP+ + phosphate  (cytoplasm)
   Genes: ERR2221237.contigs.RAST.CDS.2332

6. methylthioadenosine nucleosidase (MTAN), EC 3.2.2.16
   5-Methylthioadenosine + H2O → 5-Methylthio-D-ribose + Adenine  (cytoplasm)
   Genes: ERR2221237.contigs.RAST.CDS.3052 and ERR2221237.contigs.RAST.CDS.3052

7. ornithine cyclodeaminase (ORNCD), EC 4.3.1.12
   Ornithine → Ammonium + L-proline  (cytoplasm)
   Genes: ERR2221237.contigs.RAST.CDS.812

8. L-ProlineNADP+ 5-oxidoreductase (P5CRyr), EC 1.5.1.2
   NADP+ + L-proline ⇌ 1-Pyrroline-5-carboxylate + 2 H+ + NADPH  (cytoplasm)
   Genes: ERR2221237.contigs.RAST.CDS.1489

9. L-ProlineNAD+ 5-Oxidoreductase (PRO1x), EC 1.5.1.2, 1.5.99.8
   NAD+ + L-proline → 1-Pyrroline-5-carboxylate + 2 H+ + NADH  (cytoplasm)
   Genes: ERR2221237.contigs.RAST.CDS.1489

Genes: ERR2221237.contigs.RAST.CDS.134, ERR2221237.contigs.RAST.CDS.990, ERR2221237.contigs.RAST.CDS.1578, ERR2221237.contigs.RAST.CDS.991, ERR2221237.contigs.RAST.CDS.1236, ERR2221237.contigs.RAST.CDS.867, ERR2221237.contigs.RAST.CDS.2857, ERR2221237.contigs.RAST.CDS.2332, ERR2221237.contigs.RAST.CDS.2331, ERR2221237.contigs.RAST.CDS.3052, ERR2221237.contigs.RAST.CDS.812, ERR2221237.contigs.RAST.CDS.1489